One subsystem of 1823756.4 (emmamglass/ProbioticsAndWomensHealth), a genome-scale metabolic model of Peptidiphaga gingivicola: 33 reactions and 13 genes.
The model file names no subsystems; reactions are grouped by the subsystem or pathway that their identifiers have in BiGG, VMH, KEGG or MetaCyc, so a group may be only a fragment of its pathway.
Identifiers like actt:DDD63_08215 are KEGG genes, often of other species, which seem to stand in for this genome's matching genes.

1. Acyl-Coenzyme A Ligase, EC 6.2.1.3
   Palmitate + ATP + CoA → Palmitoyl-CoA + PPi + AMP + H+  (cytosol)
   Genes: actt:DDD63_08215 or reb:XU06_31855 or actt:DDD63_07455 or mhas:MHAS_04271 or asg:FB03_02990 or rrs:RoseRS_2094

2. (3R)-3-Hydroxypalmitoyl-[acyl-carrier-protein]:NADP+ oxidoreductase, EC 1.1.1.100, 2.3.1.85, 2.3.1.86
   R-3-hydroxypalmitoyl-acyl-carrierprotein- + NADP + 2 H+ ⇌ 3-oxohexadecanoyl-acp + NADPH  (cytosol)
   Genes: dwd:DSCW_59070 or cwo:Cwoe_2839 or arca:HC352_04655 or celz:E5225_00500 or asg:FB03_03380

3. 3-oxoacyl-[acyl-carrier-protein] synthase, EC 2.3.1.179, 2.3.1.180, 2.3.1.41
   Myristoyl-ACP + Malonyl-acyl-carrierprotein- ⇌ CO2 + 3-oxohexadecanoyl-acp + ACP  (cytosol)
   Genes: asg:FB03_03380

4. Acetoacetyl-[Acyl-Carrier Protein] Synthase, EC 2.3.1.179, 2.3.1.180, 2.3.1.41
   Acetyl-ACP + Malonyl-acyl-carrierprotein- ⇌ CO2 + Acetoacetyl-ACP + ACP  (cytosol)
   Genes: asg:FB03_03380

5. (3R)-3-Hydroxybutanoyl-[acyl-carrier protein]:NADP+ oxidoreductase, EC 1.1.1.100, 2.3.1.85, 2.3.1.86
   (R)-3-Hydroxybutanoyl-[acyl-carrier protein] + NADP ⇌ Acetoacetyl-ACP + NADPH  (cytosol)
   Genes: dwd:DSCW_59070 or cwo:Cwoe_2839 or arca:HC352_04655 or celz:E5225_00500 or asg:FB03_03380

6. 3-Oxoacyl-[Acyl-Carrier-Protein] Synthase Homolog, EC 2.3.1.-, 2.3.1.179, 2.3.1.41
   hexadecanoyl-acp + H+ + Malonyl-acyl-carrierprotein- ⇌ 3-Oxostearoyl-[acp] + CO2 + ACP  (cytosol)
   Genes: asg:FB03_03380

7. Beta-Ketoacyl-Acp Synthetase, EC 2.3.1.179, 2.3.1.180, 2.3.1.41
   Dodecanoyl-ACP + Malonyl-acyl-carrierprotein- ⇌ CO2 + 3-oxotetradecanoyl-acp + ACP  (cytosol)
   Genes: asg:FB03_03380

8. 3-Oxo-Meristoyl-[Acyl-Carrier Protein] Reductase, EC 1.1.1.100, 2.3.1.85, 2.3.1.86
   HMA + NADP ⇌ 3-oxotetradecanoyl-acp + NADPH  (cytosol)
   Genes: dwd:DSCW_59070 or cwo:Cwoe_2839 or arca:HC352_04655 or celz:E5225_00500 or asg:FB03_03380

9. 3-oxo-dodecanoyl-[acyl-carrier protein] synthase, EC 2.3.1.179, 2.3.1.180, 2.3.1.41
   Decanoyl-ACP + Malonyl-acyl-carrierprotein- ⇌ CO2 + 3-oxododecanoyl-acp + ACP  (cytosol)
   Genes: asg:FB03_03380

10. 3-Oxo-Dodecanoyl-[Acyl-Carrier Protein] Reductase, EC 1.1.1.100, 2.3.1.85, 2.3.1.86
   D-3-Hydroxydodecanoyl-[acp] + NADP ⇌ 3-oxododecanoyl-acp + NADPH  (cytosol)
   Genes: dwd:DSCW_59070 or cwo:Cwoe_2839 or arca:HC352_04655 or celz:E5225_00500 or asg:FB03_03380

11. FabD, EC 2.3.1.39, 2.3.1.85, 2.3.1.86
   Malonyl-CoA + H+ + ACP ⇌ CoA + Malonyl-acyl-carrierprotein-  (cytosol)
   Genes: asg:FB03_03380

12. 3-oxo-decanoyl-[acyl-carrier protein] synthase, EC 2.3.1.179, 2.3.1.180, 2.3.1.41
   Octanoyl-ACP + Malonyl-acyl-carrierprotein- ⇌ CO2 + 3-oxodecanoyl-acp + ACP  (cytosol)
   Genes: asg:FB03_03380

13. (3R)-3-Hydroxydecanoyl-[acyl-carrier-protein]:NADP+ oxidoreductase, EC 1.1.1.100, 2.3.1.85, 2.3.1.86
   (R)-3-Hydroxydecanoyl-[acyl-carrier protein] + NADP ⇌ 3-oxodecanoyl-acp + NADPH + H+  (cytosol)
   Genes: dwd:DSCW_59070 or cwo:Cwoe_2839 or arca:HC352_04655 or celz:E5225_00500 or asg:FB03_03380

14. 3-oxoacyl-[acyl-carrier-protein] synthase III, beta-ketoacyl-ACP synthase III / 3-ketoacyl-acyl carrier protein synthase III (KAS III), EC 2.3.1.179, 2.3.1.180, 2.3.1.38
   Acetyl-CoA + ACP ⇌ CoA + Acetyl-ACP  (cytosol)
   Genes: asg:FB03_03380

15. 3-oxo-hexanoyl-[acyl-carrier protein] synthase, EC 2.3.1.179, 2.3.1.180, 2.3.1.41
   Butyryl-ACP + Malonyl-acyl-carrierprotein- ⇌ CO2 + 3-Oxohexanoyl-[acp] + ACP  (cytosol)
   Genes: asg:FB03_03380

16. 3-Hydroxyhexanoyl-[Acyl-Carrier Protein] Reductase, EC 1.1.1.100, 2.3.1.85, 2.3.1.86
   D-3-Hydroxyhexanoyl-[acp] + NADP ⇌ 3-Oxohexanoyl-[acp] + NADPH  (cytosol)
   Genes: dwd:DSCW_59070 or cwo:Cwoe_2839 or arca:HC352_04655 or celz:E5225_00500 or asg:FB03_03380

17. 3-oxo-octanoyl-[acyl-carrier protein] synthase, EC 2.3.1.179, 2.3.1.180, 2.3.1.41
   H+ + Hexanoyl-ACP + Malonyl-acyl-carrierprotein- ⇌ CO2 + 3-oxooctanoyl-acp + ACP  (cytosol)
   Genes: asg:FB03_03380

18. (3R)-3-Hydroxyoctanoyl-[acyl-carrier-protein]:NADP+ oxidoreductase, EC 1.1.1.100, 2.3.1.85, 2.3.1.86
   (R)-3-Hydroxyoctanoyl-[acyl-carrier protein] + NADP ⇌ 3-oxooctanoyl-acp + NADPH + H+  (cytosol)
   Genes: dwd:DSCW_59070 or cwo:Cwoe_2839 or arca:HC352_04655 or celz:E5225_00500 or asg:FB03_03380

19. Trans Dodec-2-Enoyl-[Acp] Reductase, EC 1.3.1.9, 2.3.1.86
   NAD + Dodecanoyl-ACP ⇌ (2E)-Dodecenoyl-[acp] + NADH + 2 H+  (cytosol)
   Genes: asg:FB03_03380 or lff:LBFF_1812

20. Fatty-Acid Synthase, EC 2.3.1.85, 2.3.1.86, 4.2.1.58
   D-3-Hydroxydodecanoyl-[acp] ⇌ H2O + (2E)-Dodecenoyl-[acp]  (cytosol)
   Genes: asg:FB03_03380

21. 2enoyl-acp reductase (c10:0), EC 1.3.1.9, 2.3.1.86
   Decanoyl-ACP + NAD ⇌ (2E)-Decenoyl-[acp] + NADH + 2 H+  (cytosol)
   Genes: asg:FB03_03380 or lff:LBFF_1812

22. Fatty-Acid Synthase, EC 2.3.1.85, 2.3.1.86, 4.2.1.58
   (R)-3-Hydroxydecanoyl-[acyl-carrier protein] ⇌ H2O + H+ + (2E)-Decenoyl-[acp]  (cytosol)
   Genes: asg:FB03_03380

23. Fatty-Acid Synthase, EC 2.3.1.85, 2.3.1.86, 4.2.1.58
   (R)-3-Hydroxyoctanoyl-[acyl-carrier protein] ⇌ (2E)-Octenoyl-[acp] + H2O  (cytosol)
   Genes: asg:FB03_03380

24. Trans Oct-2-Enoyl-[Acp] Reductase, EC 1.3.1.9, 2.3.1.86
   Octanoyl-ACP + NAD ⇌ NADH + H+ + (2E)-Octenoyl-[acp]  (cytosol)
   Genes: asg:FB03_03380 or lff:LBFF_1812

25. Fatty-Acid Synthase, EC 2.3.1.85, 2.3.1.86, 4.2.1.59
   HMA ⇌ (2E)-Tetradecenoyl-[acp] + H2O  (cytosol)
   Genes: asg:FB03_03380

26. C-acyltransferase(decarboxylating, oxoacyl- and enoyl-reducing), EC 1.3.1.9, 2.3.1.86
   NAD + Myristoyl-ACP ⇌ NADH + 2 H+ + (2E)-Tetradecenoyl-[acp]  (cytosol)
   Genes: asg:FB03_03380 or lff:LBFF_1812

27. 2enoyl-acp reductase (c16:0), EC 1.3.1.9, 2.3.1.86
   NAD + hexadecanoyl-acp ⇌ (2E)-Hexadecenoyl-[acp] + NADH + H+  (cytosol)
   Genes: asg:FB03_03380 or lff:LBFF_1812

28. Fatty-Acid Synthase, EC 2.3.1.85, 2.3.1.86, 4.2.1.61
   2 H+ + R-3-hydroxypalmitoyl-acyl-carrierprotein- ⇌ H2O + (2E)-Hexadecenoyl-[acp]  (cytosol)
   Genes: asg:FB03_03380

29. Trans Hex-2-Enoyl-[Acp]-Reductase, EC 1.3.1.9, 2.3.1.86
   Hexanoyl-ACP + NAD ⇌ (2E)-Hexenoyl-[acp] + NADH + H+  (cytosol)
   Genes: asg:FB03_03380 or lff:LBFF_1812

30. Fatty-Acid Synthase, EC 2.3.1.85, 2.3.1.86, 4.2.1.58
   D-3-Hydroxyhexanoyl-[acp] ⇌ H2O + (2E)-Hexenoyl-[acp]  (cytosol)
   Genes: asg:FB03_03380

31. 2enoyl-acp reductase (c4:0), EC 1.3.1.9, 2.3.1.86
   Butyryl-ACP + NAD ⇌ But-2-enoyl-[acyl-carrier protein] + NADH + 2 H+  (cytosol)
   Genes: asg:FB03_03380 or lff:LBFF_1812

32. Crotonoyl-[Acyl-Carrier-Protein] Hydratase, EC 4.2.1.58
   (R)-3-Hydroxybutanoyl-[acyl-carrier protein] ⇌ H2O + But-2-enoyl-[acyl-carrier protein]  (cytosol)
   Genes: asg:FB03_03380

33. ACCOACr, EC 6.4.1.2
   ATP + Acetyl-CoA + H2CO3 → ADP + Phosphate + H+ + Malonyl-CoA  (cytosol)
   Genes: asg:FB03_03390

Genes: actt:DDD63_08215, reb:XU06_31855, actt:DDD63_07455, mhas:MHAS_04271, asg:FB03_02990, rrs:RoseRS_2094, dwd:DSCW_59070, cwo:Cwoe_2839, arca:HC352_04655, celz:E5225_00500, asg:FB03_03380, lff:LBFF_1812, asg:FB03_03390

Subsystem: Fatty acid biosynthesis